# Coenzyme metabolism > molybdenum cofactor biosynthesis > modification

Organism: Lupinus albus
Source: MapMan bin assignment (PLAZA 5.0)

Coenzyme metabolism > molybdenum cofactor biosynthesis > modification > molybdopterin sulfurase (ABA3) (1):
Lalb_Chr01g0008201

Identifier: 7.1.4
Parent bin: Coenzyme metabolism > molybdenum cofactor biosynthesis
Child terms with annotated genes: Coenzyme metabolism > molybdenum cofactor biosynthesis > modification > molybdopterin sulfurase (ABA3) (1)
